A KEGG organism pathway
Organism: Streptococcus australis (Prokaryotes > Bacteria > Bacilli > Streptococcus)
The steps and any description are KEGG's general ones. This genome's genes are matched to them by orthology.

## Reaction sequence 1
1. alpha-D-Glucose => alpha-D-Glucose 6-phosphate. ATP + alpha-D-Glucose <=> ADP + alpha-D-Glucose 6-phosphate (R01786, EC 2.7.1.2). Catalysed by glucokinase: glcK (NCTC3168_01628).
2. alpha-D-Glucose 6-phosphate <=> D-Fructose 6-phosphate (R13199, EC 5.3.1.9). Catalysed by glucose-6-phosphate isomerase: gpi (NCTC3168_00905).
3. D-Fructose 6-phosphate => D-Fructose 1,6-bisphosphate. ATP + D-Fructose 6-phosphate <=> ADP + D-Fructose 1,6-bisphosphate (R00756, EC 2.7.1.11). Catalysed by 6-phosphofructokinase 1: pfkA (NCTC3168_01963).
4. D-Fructose 1,6-bisphosphate <=> Glycerone phosphate + D-Glyceraldehyde 3-phosphate (R01068, EC 4.1.2.13). Catalysed by fructose-bisphosphate aldolase, class II: fbaA (NCTC3168_00403).
5. Glycerone phosphate <=> D-Glyceraldehyde 3-phosphate. D-Glyceraldehyde 3-phosphate <=> Glycerone phosphate (R01015, EC 5.3.1.1). Catalysed by triosephosphate isomerase (TIM): tpiA (NCTC3168_01367).
6. D-Glyceraldehyde 3-phosphate <=> 3-Phospho-D-glyceroyl phosphate. D-Glyceraldehyde 3-phosphate + Orthophosphate + NAD+ <=> 3-Phospho-D-glyceroyl phosphate + NADH + H+ (R01061, EC 1.2.1.12). Catalysed by glyceraldehyde 3-phosphate dehydrogenase (phosphorylating): gapA (NCTC3168_00978).
7. 3-Phospho-D-glyceroyl phosphate <=> 3-Phospho-D-glycerate. ATP + 3-Phospho-D-glycerate <=> ADP + 3-Phospho-D-glyceroyl phosphate (R01512, EC 2.7.2.3). Catalysed by phosphoglycerate kinase: pgk (NCTC3168_00980).
8. 3-Phospho-D-glycerate <=> 2-Phospho-D-glycerate. 2-Phospho-D-glycerate <=> 3-Phospho-D-glycerate (R01518, EC 5.4.2.11). Catalysed by 2,3-bisphosphoglycerate-dependent phosphoglycerate mutase: gpmA_1 (NCTC3168_00153).
9. 2-Phospho-D-glycerate <=> Phosphoenolpyruvate. 2-Phospho-D-glycerate <=> Phosphoenolpyruvate + H2O (R00658, EC 4.2.1.11). Catalysed by enolase 1/2/3: eno (NCTC3168_01390).
10. Phosphoenolpyruvate => Pyruvate. ATP + Pyruvate <=> ADP + Phosphoenolpyruvate (R00200, EC 2.7.1.40). Catalysed by pyruvate kinase: pyk (NCTC3168_01962).

## Reaction sequence 2
1. Pyruvate + Thiamin diphosphate => 2-(alpha-Hydroxyethyl)thiamine diphosphate. Pyruvate + Thiamin diphosphate <=> 2-(alpha-Hydroxyethyl)thiamine diphosphate + CO2 (R00014, EC 1.2.4.1). Catalysed by pyruvate dehydrogenase E1 component subunit alpha: acoA (NCTC3168_01718); pyruvate dehydrogenase E1 component subunit beta: acoB (NCTC3168_01717).
2. 2-(alpha-Hydroxyethyl)thiamine diphosphate + Enzyme N6-(lipoyl)lysine <=> [Dihydrolipoyllysine-residue acetyltransferase] S-acetyldihydrolipoyllysine + Thiamin diphosphate (R03270, EC 1.2.4.1). Catalysed by pyruvate dehydrogenase E1 component subunit alpha: acoA; pyruvate dehydrogenase E1 component subunit beta: acoB.
3. [Dihydrolipoyllysine-residue acetyltransferase] S-acetyldihydrolipoyllysine <=> Acetyl-CoA + Enzyme N6-(dihydrolipoyl)lysine. Acetyl-CoA + Enzyme N6-(dihydrolipoyl)lysine <=> CoA + [Dihydrolipoyllysine-residue acetyltransferase] S-acetyldihydrolipoyllysine (R02569, EC 2.3.1.12). Catalysed by pyruvate dehydrogenase E2 component (dihydrolipoyllysine-residue acetyltransferase): acoC (NCTC3168_01716).
- Alternative to steps 1-3: Pyruvate => Acetyl-CoA. Pyruvate + CoA + NAD+ <=> Acetyl-CoA + CO2 + NADH + H+ (R00209, EC 1.2.1.104). Catalysed by pyruvate dehydrogenase E1 component subunit alpha: acoA; pyruvate dehydrogenase E1 component subunit beta: acoB; dihydrolipoyl dehydrogenase: acoL (NCTC3168_01715); pyruvate dehydrogenase E2 component (dihydrolipoyllysine-residue acetyltransferase): acoC.
4. Enzyme N6-(dihydrolipoyl)lysine <=> Enzyme N6-(lipoyl)lysine. Enzyme N6-(dihydrolipoyl)lysine + NAD+ <=> Enzyme N6-(lipoyl)lysine + NADH + H+ (R07618, EC 1.8.1.4). Catalysed by dihydrolipoyl dehydrogenase: acoL.

## Further reactions
- D-Fructose 1,6-bisphosphate => D-Fructose 6-phosphate. D-Fructose 1,6-bisphosphate + H2O <=> D-Fructose 6-phosphate + Orthophosphate (R00762, EC 3.1.3.11). Catalysed by fructose-1,6-bisphosphatase III: fbp (NCTC3168_01852).
- alpha-D-Glucose <=> beta-D-Glucose (R01602, EC 5.1.3.3). Catalysed by aldose 1-epimerase: galM (NCTC3168_00704).
- beta-D-Glucose => beta-D-Glucose 6-phosphate. ATP + beta-D-Glucose <=> ADP + beta-D-Glucose 6-phosphate (R01600, EC 2.7.1.2). Catalysed by glucokinase: glcK.
- alpha-D-Glucose 6-phosphate <=> beta-D-Glucose 6-phosphate (R02739, EC 5.3.1.9). Catalysed by glucose-6-phosphate isomerase: gpi.
- alpha-D-Glucose 6-phosphate <=> beta-D-Fructose 6-phosphate (R02740, EC 5.3.1.9). Catalysed by glucose-6-phosphate isomerase: gpi.
- Pyruvate <=> Phosphoenolpyruvate. ATP + Pyruvate + Orthophosphate <=> AMP + Phosphoenolpyruvate + Diphosphate (R00206, EC 2.7.9.1). Catalysed by pyruvate, orthophosphate dikinase: ppdK (NCTC3168_01855).
- (S)-Lactate <=> Pyruvate. (S)-Lactate + NAD+ <=> Pyruvate + NADH + H+ (R00703, EC 1.1.1.27). Catalysed by L-lactate dehydrogenase: ldh (NCTC3168_01760).
- Ethanol <=> Acetaldehyde. Ethanol + NAD+ <=> Acetaldehyde + NADH + H+ (R00754, EC 1.1.1.1). Catalysed by alcohol dehydrogenase: fdm (NCTC3168_01909); acetaldehyde dehydrogenase / alcohol dehydrogenase: adhE (NCTC3168_00697); alcohol dehydrogenase, propanol-preferring: adhP (NCTC3168_00311).
- D-Glucose 1-phosphate <=> alpha-D-Glucose 6-phosphate (R00959, EC 5.4.2.2). Catalysed by phosphoglucomutase: pgmA (NCTC3168_01743).
- Salicin 6-phosphate => beta-D-Glucose 6-phosphate. Salicin 6-phosphate + H2O <=> Salicyl alcohol + beta-D-Glucose 6-phosphate (R05134, EC 3.2.1.86). Catalysed by 6-phospho-beta-glucosidase: bgl (NCTC3168_00439), ascB (NCTC3168_01091).
- Arbutin 6-phosphate => beta-D-Glucose 6-phosphate. Arbutin 6-phosphate + H2O <=> Hydroquinone + beta-D-Glucose 6-phosphate (R05133, EC 3.2.1.86). Catalysed by 6-phospho-beta-glucosidase: bgl, ascB.

The pathway described above: Glycolysis / Gluconeogenesis - Streptococcus australis
KEGG pathway saup00010
Class: Metabolism > Carbohydrate metabolism

## Modules complete in this genome
- Glycolysis, core module involving three-carbon compounds (M00002)
- Glycolysis (Embden-Meyerhof pathway), glucose => pyruvate (M00001)
- Pyruvate oxidation, pyruvate => acetyl-CoA (M00307)
